Betaine biosynthesis via choline pathway in Billgrantia tianxiuensis

Class: Amine and polyamine biosynthesis. Proteins placed by automatic annotation (unreviewed entries).

Sub-pathway: betaine from betaine aldehyde
Step 1 of 1: betaine-aldehyde dehydrogenase (EC 1.2.1.8). Genes: betB (EKK97_15310, A0A6I6SJH0)
  betaine aldehyde + NAD(+) + H2O = glycine betaine + NADH + 2 H(+) [RHEA:15305]
  betaine aldehyde + NADP(+) + H2O = glycine betaine + NADPH + 2 H(+) [RHEA:30067]

Not placed at a step:
Other members. Genes: betI (EKK97_15305, A0A6I6SRX7)
